Folate metabolism in Coprococcus comes ERR1022290
Subsystem of AGORA2 Coprococcus comes ERR1022290, a genome-scale metabolic model of Coprococcus comes ERR1022290, version 2.01. It holds 22 reactions and 12 genes.

1. 4-amino-4-deoxychorismate synthase (ADCS), EC 2.6.1.85
   chorismate + L-glutamine -> 4-amino-4-deoxychorismate + L-glutamate  (cytosol)

2. 4-aminobenzoate synthase (ADCL), EC 4.1.3.38
   4-amino-4-deoxychorismate -> 4-Aminobenzoate + H+ + Pyruvate  (cytosol)

3. dihydropteroate synthase (DHPS), EC 2.5.1.15
   2-Amino-4-hydroxy-6-hydroxymethyl-7,8-dihydropteridine + 4-Aminobenzoate -> Dihydropteroate + H2O  (cytosol)
   Genes: ERR1022290.contigs.RAST.CDS.3011

4. dihydrofolate synthase (DHFS), EC 6.3.2.12
   ATP + Dihydropteroate + L-glutamate -> ADP + 7,8-Dihydrofolate + H+ + phosphate  (cytosol)
   Genes: (ERR1022290.contigs.RAST.CDS.974 or ERR1022290.contigs.RAST.CDS.3014) and (ERR1022290.contigs.RAST.CDS.974 or ERR1022290.contigs.RAST.CDS.3014)

5. dihydrofolate reductase (DHFOR2), EC 1.5.1.3
   7,8-Dihydrofolate + NADP+ <-> Folate + NADPH  (cytosol)
   Genes: ERR1022290.contigs.RAST.CDS.1327

6. Dihydrofolate Reductase (DHFR), EC 1.5.1.3
   7,8-Dihydrofolate + H+ + NADPH <-> NADP+ + 5,6,7,8-Tetrahydrofolate  (cytosol)
   Genes: ERR1022290.contigs.RAST.CDS.1327

7. TetrahydrofolateL-glutamate gamma-ligase (ADP-forming) (FPGS_tm), EC 6.3.2.17
   ATP + L-glutamate + 5,6,7,8-Tetrahydrofolate -> ADP + H+ + phosphate + Tetrahydrofolyl-[Glu](2)  (cytosol)
   Genes: (ERR1022290.contigs.RAST.CDS.3014 or ERR1022290.contigs.RAST.CDS.974) and (ERR1022290.contigs.RAST.CDS.974 or ERR1022290.contigs.RAST.CDS.3014)

8. Formate-Tetrahydrofolate Ligase (FTHFL), EC 6.3.2.17
   ATP + Formate + 5,6,7,8-Tetrahydrofolate -> 10-Formyltetrahydrofolate + ADP + phosphate  (cytosol)
   Genes: ERR1022290.contigs.RAST.CDS.925

9. Folylpolyglutamate Synthetase (10Fthf) (FPGS7), EC 6.3.2.17
   10-Formyltetrahydrofolate + ATP + 4 L-glutamate -> 10-formyltetrahydrofolate-[Glu](5) + ADP + 3 H2O + H+ + phosphate  (cytosol)
   Genes: (ERR1022290.contigs.RAST.CDS.3014 or ERR1022290.contigs.RAST.CDS.974) and (ERR1022290.contigs.RAST.CDS.974 or ERR1022290.contigs.RAST.CDS.3014)

10. Methenyltetrahydrofolate Cyclohydrolase (MTHFC), EC 3.5.4.9
   H2O + 5,10-Methenyltetrahydrofolate <-> 10-Formyltetrahydrofolate + H+  (cytosol)
   Genes: ERR1022290.contigs.RAST.CDS.925 or (ERR1022290.contigs.RAST.CDS.2461 and ERR1022290.contigs.RAST.CDS.2461)

11. dihydropteroate synthase (FOLD3), EC 2.5.1.15
   2-Amino-4-hydroxy-6-hydroxymethyl-7,8-dihydropteridine diphosphate + 4-Aminobenzoate -> Dihydropteroate + Diphosphate  (cytosol)
   Genes: ERR1022290.contigs.RAST.CDS.3011

12. alkaline phosphatase (Dihydroneopterin) (AKP1), EC 3.1.3.1
   7,8-dihydroneopterin 3-triphosphate(4-) + 3 H2O -> Dihydroneopterin + 2 H+ + 3 phosphate  (cytosol)
   Genes: ERR1022290.contigs.RAST.CDS.3012

13. dihydroneopterin aldolase (DHNPA), EC 4.1.2.25
   Dihydroneopterin -> 2-Amino-4-hydroxy-6-hydroxymethyl-7,8-dihydropteridine + glycolaldehyde  (cytosol)
   Genes: ERR1022290.contigs.RAST.CDS.3010

14. 2-amino-4-hydroxy-6-hydroxymethyldihydropteridine diphosphokinase (HPPK), EC 2.7.6.3
   2-Amino-4-hydroxy-6-hydroxymethyl-7,8-dihydropteridine + ATP -> 2-Amino-4-hydroxy-6-hydroxymethyl-7,8-dihydropteridine diphosphate + AMP + H+  (cytosol)
   Genes: ERR1022290.contigs.RAST.CDS.3010

15. Formiminotetrahydrofolate Cyclodeaminase (Ec 4.3.1.4) (FORTHFC), EC 3.2.1.18
   5-Formiminotetrahydrofolate + 2 H+ <-> 5,10-Methenyltetrahydrofolate + Ammonium  (cytosol)
   Genes: ERR1022290.contigs.RAST.CDS.2462

16. Methylenetetrahydrofolate Dehydrogenase (NADP) (MTHFD), EC 1.5.1.5
   5,10-Methylenetetrahydrofolate + NADP+ <-> 5,10-Methenyltetrahydrofolate + NADPH  (cytosol)
   Genes: ERR1022290.contigs.RAST.CDS.2461 and ERR1022290.contigs.RAST.CDS.2461

17. 5-Formethyltetrahydrofolate Cyclo-Ligase (FTHFCL), EC 6.3.3.2
   5-formyltetrahydrofolate(2-) + ATP -> ADP + 5,10-Methenyltetrahydrofolate + phosphate  (cytosol)
   Genes: ERR1022290.contigs.RAST.CDS.906

18. methylenetetrahydrofolate reductase NADPH2 (METFR), EC 1.5.1.20
   5-Methyltetrahydrofolate + NADP+ <-> 2 H+ + 5,10-Methylenetetrahydrofolate + NADPH  (cytosol)
   Genes: ERR1022290.contigs.RAST.CDS.2809

19. GTP 7, 8-8, 9-Dihydrolase (r0120), EC 3.5.4.16
   GTP + H2O -> Formamidopyrimidine nucleoside triphosphate  (cytosol)
   Genes: ERR1022290.contigs.RAST.CDS.3013

20. Formamidopyrimidine Nucleoside Triphosphate 7, 8-8, 9-Dihydrolase (r0775), EC 3.5.4.16
   Formamidopyrimidine nucleoside triphosphate + H2O -> 2,5-Diaminopyrimidine nucleoside triphosphate + Formate + H+  (cytosol)
   Genes: ERR1022290.contigs.RAST.CDS.3013

21. GTP 7, 8-8, 9-Dihydrolase (r0777), EC 3.5.4.16
   2,5-Diaminopyrimidine nucleoside triphosphate -> 2,5-Diamino-6-(5-triphosphoryl-3,4-trihydroxy-2-oxopentyl)- amino-4-oxopyrimidine  (cytosol)
   Genes: ERR1022290.contigs.RAST.CDS.3013

22. 2-Amino-4-Hydroxy-6- (Erythro-1, 2, 3-Trihydroxypropyl) Dihydropteridine Triphosphate 7, 8-8, 9-Dihydrolase (r0708), EC 3.5.4.16
   7,8-dihydroneopterin 3-triphosphate(4-) + H2O -> 2,5-Diamino-6-(5-triphosphoryl-3,4-trihydroxy-2-oxopentyl)- amino-4-oxopyrimidine  (cytosol)
   Genes: ERR1022290.contigs.RAST.CDS.3013

Genes: ERR1022290.contigs.RAST.CDS.3012, ERR1022290.contigs.RAST.CDS.1327, ERR1022290.contigs.RAST.CDS.974, ERR1022290.contigs.RAST.CDS.3014, ERR1022290.contigs.RAST.CDS.3010, ERR1022290.contigs.RAST.CDS.3011, ERR1022290.contigs.RAST.CDS.2462, ERR1022290.contigs.RAST.CDS.906, ERR1022290.contigs.RAST.CDS.925, ERR1022290.contigs.RAST.CDS.2809, ERR1022290.contigs.RAST.CDS.2461, ERR1022290.contigs.RAST.CDS.3013